Cobalamine/B12 biosynthesis in Methylosinus trichosporium OB3b

Genome GCF_002752655.1 (Alphaproteobacteria); 16 of 24 orthologous groups present.

- CysG, Uroporphyrinogen-III C-methyltransferase (COG0007; EC 2.1.1.107): CQW49_RS21270 (WP_003614568.1, 468 aa)
- CobF, Precorrin-2 methylase (COG2243; EC 2.1.1.130): CQW49_RS09650 (WP_003610537.1, 261 aa)
- CobM, Precorrin-4 methylase (COG2875; EC 2.1.1.133;EC 2.1.1.271): CQW49_RS09640 (WP_003610533.1, 260 aa)
- CobK, Precorrin-6x reductase (COG2099; EC 1.3.1.54): CQW49_RS09625 (WP_244593405.1, 216 aa)
- CobL, Precorrin-6B methylase 2 (COG2242; EC 2.1.1.132): CQW49_RS17055 (WP_003608518.1, 219 aa), CQW49_RS20125 (WP_003609472.1, 289 aa)
- CobB, Cobyrinic acid a,c-diamide synthase (COG1797; EC 6.3.5.9;EC6.3.5.11): CQW49_RS09645 (WP_003610535.1, 439 aa)
- CobN, Cobalamin biosynthesis protein CobN, Mg-chelatase (COG1429; EC 6.6.1.2): CQW49_RS17905 (WP_003610287.1, 1238 aa)
- CobT2, Cobalamin biosynthesis cobaltochelatase CobT subunit (COG4547; EC 6.6.1.2): CQW49_RS10235 (WP_003613448.1, 639 aa)
- BtuR, ATP:corrinoid adenosyltransferase (COG2109; EC 2.5.1.17): CQW49_RS17910 (WP_003610285.1, 200 aa)
- PduO, Cob(II)alamin adenosyltransferase (COG2096; EC 2.5.1.17): CQW49_RS06580 (WP_003611354.1, 193 aa)
- CobQ, Cobyric acid synthase (COG1492; EC 6.3.5.10): CQW49_RS02450 (WP_003609724.1, 486 aa)
- CbiB, Cobalamin biosynthesis protein CobD/CbiB (COG1270; EC 6.3.1.10): CQW49_RS02455 (WP_003609723.1, 309 aa)
- CobU, Adenosyl cobinamide kinase/adenosyl cobinamide phosphate guanylyltransferase (COG2087; EC 2.7.7.62;EC 2.7.1.156): CQW49_RS02465 (WP_003609718.1, 170 aa)
- CobS, Cobalamin synthase CobS (adenosylcobinamide-GDP ribazoletransferase) (COG0368; EC 2.7.8.26): CQW49_RS08885 (WP_024749825.1, 256 aa)
- CbiG, Cobalt-precorrin 5A hydrolase (COG2073; EC 3.7.1.12): CQW49_RS09635 (WP_003610531.1, 124 aa)
- CobT, NaMN:DMB phosphoribosyltransferase (COG2038; EC 2.4.2.21): CQW49_RS02445 (WP_003609725.1, 344 aa)
Not found in this genome: CobJ (COG1010), CobL (COG2241), CobH (COG2082), CobY (COG2266), CbiK (COG4822), SirB (COG2138), CbiD (COG1903), CbiZ (COG1865)
